Reactions with no subsystem in Psychrobacter sp. (strain PRwf-1) (part 1 of 5)
Subsystem of Path2Models BMID000000141787, a genome-scale metabolic model of Psychrobacter sp. (strain PRwf-1). It holds 667 reactions and 377 genes.

1. Cystathionine L-homocysteine-lyase (deaminating), EC 4.4.1.8
   H2O + cystathionine <-> homocysteine zwitterion + NH4(+) + pyruvate  (intracellular)
   Genes: PsycPRwf_0013

2. MNXR2930_i, EC 2.1.1.10
   H(+) + 2 L-methionine zwitterion <-> S-methyl-L-methionine zwitterion + homocysteine zwitterion  (intracellular)
   Genes: MetaCyc_GHZF_1523_MONOMER

3. MNXR61471_i, EC 1.7.2.2
   7 H(+) + nitrite + 6 a reduced c-type cytochrome <-> NH4(+) + 2 H2O + 6 ferricytochrome c  (intracellular)

4. MNXR61976_i, EC 1.7.2.-
   H2O + 2 ferricytochrome c + hydroxylamine <-> 5 H(+) + nitrite + 2 a reduced c-type cytochrome  (intracellular)

5. MNXR63084_i
   a reduced c-type cytochrome + an oxidized cytochrome c554 <-> a reduced cytochrome c554 + ferricytochrome c  (intracellular)

6. MNXR61915_i, EC 1.11.1.5
   2 H2O + 2 ferricytochrome c <-> 2 a reduced c-type cytochrome + hydrogen peroxide  (intracellular)
   Genes: MetaCyc_GHZF_2449_MONOMER

7. MNXR61920_i, EC 1.1.2.4
   2 H(+) + 2 a reduced c-type cytochrome + pyruvate <-> 2 ferricytochrome c + (R)-lactate  (intracellular)
   Genes: MetaCyc_GHZF_2419_MONOMER

8. MNXR61914_i, EC 1.9.3.1
   2 H2O + 4 ferricytochrome c <-> 4 a reduced c-type cytochrome + dioxygen  (intracellular)
   Genes: MetaCyc_GHZF_1778_MONOMER or MetaCyc_GHZF_1777_MONOMER

9. MNXR61449_i, EC 1.10.2.2
   2 a reduced c-type cytochrome + L-glutamine residue <-> an ubiquinol + 2 ferricytochrome c  (intracellular)
   Genes: MetaCyc_GHZF_815_MONOMER

10. MNXR64189_i, EC 1.3.5.1
   succinate(2-) + L-glutamine residue <-> an ubiquinol + fumarate(2-)  (intracellular)
   Genes: MetaCyc_GHZF_266_MONOMER or MetaCyc_GHZF_267_MONOMER or MetaCyc_GHZF_268_MONOMER

11. MNXR63912_i, EC 1.6.5.3, 1.6.5.9
   H(+) + NADH(2-) + L-glutamine residue <-> an ubiquinol + NAD(+)  (intracellular)
   Genes: MetaCyc_GHZF_1723_MONOMER

12. MNXR62394_i, EC 1.2.5.1
   H2O + pyruvate + L-glutamine residue <-> CO(2) + an ubiquinol + acetate  (intracellular)
   Genes: MetaCyc_GHZF_1624_MONOMER

13. MNXR63900_i, EC 1.1.5.3
   L-glutamine residue + sn-glycerol 3-phosphate(2-) <-> an ubiquinol + glycerone phosphate  (intracellular)

14. MNXR21696_i, EC 2.1.1.64
   H(+) + an ubiquinol + S-adenosyl-L-homocysteine <-> S-adenosyl-L-methionine + a demethylated ubiquinol  (intracellular)
   Genes: MetaCyc_GHZF_2167_MONOMER

15. MNXR710_i, EC 2.1.1.163
   H(+) + S-adenosyl-L-homocysteine + menaquinol-8 <-> S-adenosyl-L-methionine + 2-demethylmenaquinol-8  (intracellular)
   Genes: MetaCyc_GHZF_804_MONOMER

16. S-adenosyl-L-methionine:tRNA 5-methylaminomethyl-2-thiouridine methyltransferase, EC 2.1.1.61
   H(+) + S-adenosyl-L-homocysteine + tRNA containing 5-methylaminomethyl-2-thiouridylate <-> S-adenosyl-L-methionine + a tRNA containing 5-aminomethyl-2-thiouridine  (intracellular)
   Genes: MetaCyc_GHZF_979_MONOMER

17. MNXR49040_i, EC 2.8.1.6
   H(+) + biotin + 2 5'-deoxyadenosine + 2 L-methionine zwitterion + an unsulfurated sulfur acceptor <-> dethiobiotin(1-) + 2 S-adenosyl-L-methionine + S-sulfanyl-[acceptor]  (intracellular)
   Genes: MetaCyc_GHZF_2242_MONOMER

18. MNXR49860_i, EC 2.8.1.-
   H(+) + S-adenosyl-L-homocysteine + 5'-deoxyadenosine + L-methionine zwitterion + an unsulfurated sulfur acceptor + 2-methylthio-N-6-isopentyl adenosine-37 tRNA <-> 2 S-adenosyl-L-methionine + N-6-isopentyl adenosine-37 tRNA + S-sulfanyl-[acceptor]  (intracellular)
   Genes: MetaCyc_GHZF_1914_MONOMER

19. R02961, EC 2.1.1.72
   H(+) + DNA-6-Methyl-Amino-Purines + S-adenosyl-L-homocysteine <-> DNA-Adenines + S-adenosyl-L-methionine  (intracellular)
   Genes: MetaCyc_GHZF_946_MONOMER

20. MNXR57399_i, EC 2.1.1.189
   H(+) + 5-methyluracil747 in 23S rRNA + S-adenosyl-L-homocysteine <-> uracil747 in 23S rRNA + S-adenosyl-L-methionine  (intracellular)
   Genes: MetaCyc_GHZF_393_MONOMER

21. S-adenosyl-L-methionine:uroporphyrinogen-III C-methyltransferase, EC 2.1.1.107
   H(+) + S-adenosyl-L-homocysteine + precorrin-1(8-) <-> S-adenosyl-L-methionine + uroporphyrinogen III(8-)  (intracellular)
   Genes: MetaCyc_GHZF_143_MONOMER or MetaCyc_GHZF_364_MONOMER

22. MNXR5286_i, EC 2.1.1.107
   H(+) + 2 S-adenosyl-L-homocysteine + precorrin-2(7-) <-> 2 S-adenosyl-L-methionine + uroporphyrinogen III(8-)  (intracellular)
   Genes: MetaCyc_GHZF_143_MONOMER or MetaCyc_GHZF_364_MONOMER

23. MNXR24845_i, EC 2.1.1.33
   S-adenosyl-L-homocysteine + N7-methylguanine46 in tRNA <-> guanine46 in tRNA + S-adenosyl-L-methionine  (intracellular)
   Genes: MetaCyc_GHZF_1796_MONOMER

24. MNXR23725_i, EC 2.1.1.64
   H(+) + S-adenosyl-L-homocysteine + ubiquinol-10 <-> S-adenosyl-L-methionine + 3-demethylubiquinol-10  (intracellular)
   Genes: MetaCyc_GHZF_2167_MONOMER

25. MNXR1632_i, EC 2.1.1.64
   H(+) + S-adenosyl-L-homocysteine + ubiquinol-8 <-> S-adenosyl-L-methionine + 3-demethylubiquinol-8  (intracellular)
   Genes: MetaCyc_GHZF_2167_MONOMER

26. MNXR23718_i, EC 2.1.1.64
   H(+) + ubiquinol-7 + S-adenosyl-L-homocysteine <-> S-adenosyl-L-methionine + 3-demethylubiquinol-7  (intracellular)

27. MNXR35271_i, EC 2.1.1.64
   H(+) + S-adenosyl-L-homocysteine + ubiquinol-9 <-> S-adenosyl-L-methionine + 3-demethylubiquinol-9  (intracellular)

28. MNXR13760_i, EC 2.1.1.64
   H(+) + S-adenosyl-L-homocysteine + ubiquinol-6 <-> S-adenosyl-L-methionine + 3-demethylubiquinol-6  (intracellular)
   Genes: MetaCyc_GHZF_2167_MONOMER

29. MNXR57578_i, EC 4.1.99.19
   2 H(+) + 2-iminoacetate + 5'-deoxyadenosine + L-methionine zwitterion + 4-methylphenol + an oxidized electron acceptor <-> S-adenosyl-L-methionine + AH2 + L-tyrosine zwitterion  (intracellular)

30. succinate:acceptor oxidoreductase, EC 1.3.99.1
   AH2 + fumarate(2-) <-> succinate(2-) + an oxidized electron acceptor  (intracellular)
   Genes: PsycPRwf_0261 or PsycPRwf_0262 or PsycPRwf_0263 or PsycPRwf_0264 or MetaCyc_GHZF_267_MONOMER or MetaCyc_GHZF_269_MONOMER

31. MNXR63289_i
   H(+) + 2-acetyllactate + an oxidized electron acceptor <-> CO(2) + butane-2,3-dione + AH2  (intracellular)

32. ammonia monooxygenase, EC 1.14.99.39
   H2O + hydroxylamine + an oxidized electron acceptor <-> NH4(+) + AH2 + dioxygen  (intracellular)

33. D-Gluconate:acceptor 2-oxidoreductase, EC 1.1.99.3
   AH2 + 2-dehydro-D-gluconate <-> D-gluconate + an oxidized electron acceptor  (intracellular)
   Genes: MetaCyc_GHZF_2427_MONOMER

34. MNXR62089_i, EC 1.1.99.-
   octan-1-ol + an oxidized electron acceptor <-> AH2 + octanal  (intracellular)

35. formate:acceptor oxidoreductase, EC 1.1.99.33
   H(+) + formate + an oxidized electron acceptor <-> CO(2) + AH2  (intracellular)
   Genes: MetaCyc_GHZF_340_MONOMER

36. NADH:acceptor oxidoreductase, EC 1.6.99.3, 1.6.99.5
   H(+) + NADH(2-) + an oxidized electron acceptor <-> AH2 + NAD(+)  (intracellular)
   Genes: MetaCyc_GHZF_1720_MONOMER or MetaCyc_GHZF_1722_MONOMER or MetaCyc_GHZF_1728_MONOMER or MetaCyc_GHZF_1730_MONOMER

37. MNXR62777_i, EC 1.3.99.-
   H(+) + AH2 + N-methylmyosmine <-> (S)-nicotine + an oxidized electron acceptor  (intracellular)

38. MNXR62780_i
   H2O + an oxidized electron acceptor + 4-oxo-4-(pyridin-3-yl)butanoate <-> AH2 + 4-(6-hydroxypyridin-3-yl)-4-oxobutanoate  (intracellular)

39. NADPH:acceptor oxidoreductase, EC 1.6.99.1, 1.6.99.6
   H(+) + NADPH + an oxidized electron acceptor <-> AH2 + NADP(+)  (intracellular)
   Genes: MetaCyc_GHZF_1199_MONOMER

40. MNXR62680_i, EC 1.3.99.-
   AH2 + (2E)-3-[(3aS,4S,5R,7aS)-5-hydroxy-7a-methyl-1-oxo-octahydro-1H-inden-4-yl]prop-2-enoyl-CoA <-> 5-hydroxy-3-[(3aS,4S,5R,7aS)-7a-methyl-1,5-dioxo-octahydro-1H-inden-4-yl]propanoyl-CoA + an oxidized electron acceptor  (intracellular)

41. MNXR22342_i, EC 1.1.1.145
   H(+) + NADPH + 3-[(3aS,4S,7aS)-7a-methyl-1,5-dioxo-octahydro-1H-inden-4-yl]propanoyl-CoA <-> 5-hydroxy-3-[(3aS,4S,5R,7aS)-7a-methyl-1,5-dioxo-octahydro-1H-inden-4-yl]propanoyl-CoA + NADP(+)  (intracellular)

42. MNXR62701_i
   H(+) + NADPH + selenodiglutathione(2-) <-> H(+) + NADP(+) + glutathione + glutathioselenol(1-)  (intracellular)

43. MNXR62703_i
   H(+) + NADPH + glutathioselenol(1-) <-> NADP(+) + glutathione + hydrogen selenide  (intracellular)

44. MNXR62674_i, EC 1.8.4.9
   3 H(+) + selenous acid + AMP + glutathione disulfide(2-) <-> 2 H(+) + adenosine 5'-phosphoselenate + 2 glutathione  (intracellular)

45. MNXR20655_i, EC 1.8.4.-
   2 glutathione + an oxidized glutaredoxin <-> glutathione disulfide(2-) + a reduced glutaredoxin  (intracellular)

46. MNXR24028_i, EC 1.20.4.1
   H2O + arsenite(1-) + an oxidized glutaredoxin <-> a reduced glutaredoxin + arsenate(2-)  (intracellular)
   Genes: MetaCyc_GHZF_690_MONOMER

47. S-(2-Hydroxyacyl)glutathione hydrolase, EC 3.1.2.6
   H2O + S-(2-hydroxyacyl)glutathione <-> glutathione + 2-hydroxy carboxylate  (intracellular)
   Genes: MetaCyc_GHZF_1433_MONOMER

48. MNXR23659_i, EC 2.3.2.2
   hypoglycin A + glutathione <-> hypoglycin B + L-cysteinylglycine  (intracellular)
   Genes: MetaCyc_GHZF_1395_MONOMER

49. MNXR63158_i, EC 2.5.1.18
   glutathione + 4-hydroxynon-2-enal <-> 4-hydroxy-2-nonenal-glutathione conjugate  (intracellular)
   Genes: MetaCyc_GHZF_694_MONOMER or MetaCyc_GHZF_812_MONOMER or MetaCyc_GHZF_893_MONOMER or MetaCyc_GHZF_1113_MONOMER or MetaCyc_GHZF_1166_MONOMER or MetaCyc_GHZF_1457_MONOMER or MetaCyc_GHZF_1889_MONOMER

50. MNXR61974_i, EC 2.5.1.18
   H(+) + 2,4-dinitrophenyl-S-glutathione + Cl(-) <-> 1-chloro-2,4-dinitrobenzene + glutathione  (intracellular)
   Genes: MetaCyc_GHZF_694_MONOMER or MetaCyc_GHZF_812_MONOMER or MetaCyc_GHZF_893_MONOMER or MetaCyc_GHZF_1113_MONOMER or MetaCyc_GHZF_1166_MONOMER or MetaCyc_GHZF_1457_MONOMER or MetaCyc_GHZF_1889_MONOMER

51. MNXR20437_i, EC 2.5.1.18
   glutathione + RX <-> HX + a glutathione-toxin conjugate  (intracellular)
   Genes: MetaCyc_GHZF_694_MONOMER or MetaCyc_GHZF_812_MONOMER or MetaCyc_GHZF_893_MONOMER or MetaCyc_GHZF_1113_MONOMER or MetaCyc_GHZF_1166_MONOMER or MetaCyc_GHZF_1457_MONOMER or MetaCyc_GHZF_1889_MONOMER

52. MNXR37828_i, EC 1.14.13.-
   3 H(+) + NADP(+) + divinyl protochlorophyllide a <-> NADPH + 131-oxo-magnesium-protoporphyrin IX 13-monomethyl ester  (intracellular)

53. MNXR37827_i, EC 1.14.13.-
   3 H(+) + NADP(+) + 131-oxo-magnesium-protoporphyrin IX 13-monomethyl ester <-> NADPH + 131-hydroxy-magnesium-protoporphyrin IX 13-monomethyl ester  (intracellular)

54. MNXR52397_i, EC 1.14.13.-
   H2O + NADPH + magnesium-protoporphyrin IX 13-monomethyl ester <-> 3 H(+) + NADP(+) + 131-hydroxy-magnesium-protoporphyrin IX 13-monomethyl ester  (intracellular)

55. hexadecanal:NADP+ delta2-oxidoreductase, EC 1.3.1.27
   H(+) + trans-hexadec-2-enal + NADPH <-> NADP(+) + hexadecanal  (intracellular)
   Genes: MetaCyc_GHZF_1609_MONOMER

56. n-alkanal:NADP+ 2-oxidoreductase, EC 1.3.1.74
   H(+) + a 2-alkenal + NADPH <-> an n-alkanal + NADP(+)  (intracellular)
   Genes: MetaCyc_GHZF_1609_MONOMER

57. MNXR63636_i, EC 1.2.1.76
   H(+) + NADPH + succinyl-CoA <-> CoA + 4-oxobutanoate + NADP(+)  (intracellular)
   Genes: MetaCyc_GHZF_1558_MONOMER

58. MNXR63690_i, EC 1.3.1.84
   H(+) + NADPH + acryloyl-CoA(4-) <-> NADP(+) + propanoyl-CoA  (intracellular)
   Genes: MetaCyc_GHZF_307_MONOMER

59. MNXR62675_i, EC 1.2.1.-
   H(+) + NADH(2-) + propanoyl-CoA <-> CoA + NAD(+) + propanal  (intracellular)

60. 2-Propyn-1-al:NAD+ oxidoreductase, EC 1.2.1.3
   H2O + prop-2-ynal + NAD(+) <-> 2 H(+) + NADH(2-) + propynoate  (intracellular)
   Genes: PsycPRwf_1192 or PsycPRwf_1240

61. pyruvate:NAD+ 2-oxidoreductase (CoA-acetylating), EC 1.2.1.-, 1.2.1.51, 1.2.4.1, 1.8.1.4, 2.3.1.12
   CoA + pyruvate + NAD(+) <-> NADH(2-) + CO(2) + acetyl-CoA(4-)  (intracellular)
   Genes: PsycPRwf_0268 or PsycPRwf_1403 or PsycPRwf_1404 or PsycPRwf_1769 or MetaCyc_GHZF_1426_MONOMER

62. Acetyl-CoA:carbon-dioxide ligase (ADP-forming), EC 6.4.1.2
   acetyl-CoA(4-) + Carboxybiotin-carboxyl-carrier protein <-> malonyl-CoA(5-) + Holo-[carboxylase]  (intracellular)
   Genes: PsycPRwf_0332 or PsycPRwf_0757 or PsycPRwf_1657 or PsycPRwf_1658 or PsycPRwf_2222 or PsycPRwf_2223

63. biotin-carboxyl-carrier-protein:carbon-dioxide ligase (ADP-forming), EC 6.3.4.14
   ATP + bicarbonate + Holo-[carboxylase] <-> Carboxybiotin-carboxyl-carrier protein + ADP + phosphate  (intracellular)
   Genes: PsycPRwf_1658 or PsycPRwf_2223 or PsycPRwf_0332 or PsycPRwf_0757 or PsycPRwf_1657 or PsycPRwf_2222

64. MNXR24111_i, EC 2.3.1.12
   CoA + a [pyruvate dehydrogenase E2 protein] N6-S-acetyldihydrolipoyl-L-lysine <-> a [pyruvate dehydrogenase E2 protein] N6-dihydrolipoyl-L-lysine + acetyl-CoA(4-)  (intracellular)

65. MNXR24110_i, EC 1.8.1.4
   H(+) + NADH(2-) + a [pyruvate dehydrogenase E2 protein] N6-lipoyl-L-lysine <-> a [pyruvate dehydrogenase E2 protein] N6-dihydrolipoyl-L-lysine + NAD(+)  (intracellular)
   Genes: MetaCyc_GHZF_273_MONOMER or MetaCyc_GHZF_1802_MONOMER

66. 2-Oxoglutarate dehydrogenase complex, EC 1.2.1.52, 1.2.4.2, 1.8.1.4, 2.3.1.61
   CoA + 2-oxoglutarate + NAD(+) <-> NADH(2-) + CO(2) + succinyl-CoA(5-)  (intracellular)
   Genes: PsycPRwf_0266 or PsycPRwf_0267 or PsycPRwf_0268 or PsycPRwf_1769

67. 2-oxoglutarate:[dihydrolipoyllysine-residue succinyltransferase]-lipoyllysine 2-oxidoreductase (decarboxylating, acceptor-succinylating), EC 1.2.4.2
   2 H(+) + 2-oxoglutarate + Enzyme N6-(lipoyl)lysine <-> CO(2) + [Dihydrolipoyllysine-residue succinyltransferase] S-succinyldihydrolipoyllysine  (intracellular)
   Genes: PsycPRwf_0266 or PsycPRwf_0267 or PsycPRwf_0268 or PsycPRwf_1769

68. RXN-13158.c, EC 1.1.1.85
   NAD(+) + (2R,3S)-3-isopropylmalate(2-) <-> NADH(2-) + CO(2) + 4-methyl-2-oxopentanoate  (intracellular)
   Genes: PsycPRwf_1934 or MetaCyc_GHZF_1974_MONOMER

69. MNXR19607_i, EC 1.2.4.2
   2 H(+) + a [2-oxoglutarate dehydrogenase E2 protein] N6-lipoyl-L-lysine + 2-oxoglutarate <-> a [2-oxoglutarate dehydrogenase E2 protein] N6-S-succinyldihydrolipoyl-L-lysine + CO(2)  (intracellular)
   Genes: MetaCyc_GHZF_271_MONOMER

70. MNXR63852_i, EC 2.3.1.61
   H(+) + a [2-oxoglutarate dehydrogenase E2 protein] N6-dihydrolipoyl-L-lysine + succinyl-CoA <-> CoA + a [2-oxoglutarate dehydrogenase E2 protein] N6-S-succinyldihydrolipoyl-L-lysine  (intracellular)
   Genes: MetaCyc_GHZF_1425_MONOMER

71. MNXR62231_i
   2-Hydroxymuconate semialdehyde + CO(2) <-> H(+) + H(+) + 2-hydroxy-5-carboxymuconate-6-semialdehyde  (intracellular)

72. MNXR21085_i
   H(+) + 2-hydroxy-5-carboxymuconate-6-semialdehyde <-> 3,4-dihydroxybenzoate + dioxygen  (intracellular)

73. MNXR26753_i, EC 1.10.3.9
   2 plastoquinol-9 + dioxygen <-> 2 plastoquinone-9 + 2 H2O + 4 hnu  (intracellular)
   Genes: MetaCyc_GHZF_1724_MONOMER or MetaCyc_GHZF_1732_MONOMER

74. MNXR62581_i, EC 1.6.5.2
   H(+) + plastoquinone-9 + NADPH <-> plastoquinol-9 + NADP(+)  (intracellular)

75. RXN-14023
   glycolaldehyde + H(+) + NADPH <-> ethylene glycol + NADP(+)  (intracellular)
   Genes: MetaCyc_GHZF_759_MONOMER or MetaCyc_GHZF_781_MONOMER or MetaCyc_GHZF_1212_MONOMER or MetaCyc_GHZF_1261_MONOMER or MetaCyc_GHZF_1400_MONOMER or MetaCyc_GHZF_1468_MONOMER

76. MNXR63654_i
   H(+) + CoA + ATP + NADPH + 3-hydroxypropanoate <-> diphosphate(3-) + AMP + H2O + NADP(+) + propanoyl-CoA  (intracellular)
   Genes: MetaCyc_GHZF_307_MONOMER

77. MNXR62077_i, EC 6.2.1.17
   diphosphate(3-) + AMP + propanoyl-CoA <-> CoA + ATP + propionate  (intracellular)
   Genes: MetaCyc_GHZF_307_MONOMER

78. MNXR61460_i, EC 1.2.1.27
   H(+) + NADH(2-) + bicarbonate + propanoyl-CoA <-> CoA + H2O + 2-methyl-3-oxopropanoate + NAD(+)  (intracellular)
   Genes: MetaCyc_GHZF_306_MONOMER

79. L-Histidinol:NAD+ oxidoreductase, EC 1.1.1.23
   3 H(+) + 2 NADH(2-) + L-histidine zwitterion <-> L-histidinol(1+) + H2O + 2 NAD(+)  (intracellular)
   Genes: PsycPRwf_0503 or MetaCyc_GHZF_513_MONOMER

80. MNXR37719_i, EC 1.5.1.-
   5,6,7,8-tetrahydrobiopterin + NAD(+) <-> H(+) + NADH(2-) + 7,8-dihydrobiopterin  (intracellular)

81. MNXR37718_i, EC 4.2.1.96
   4a-hydroxytetrahydrobiopterin <-> H2O + 7,8-dihydrobiopterin  (intracellular)
   Genes: MetaCyc_GHZF_1062_MONOMER or MetaCyc_GHZF_2299_MONOMER

82. MNXR22348_i
   NADH(2-) + H2O <-> (6S)-6beta-hydroxy-1,4,5,6-tetrahydronicotinamide adenine dinucleotide  (intracellular)

83. MNXR22349_i
   NADH(2-) + H2O <-> (6R)-6beta-hydroxy-1,4,5,6-tetrahydronicotinamide adenine dinucleotide  (intracellular)

84. 4-(phosphonooxy)threonine:NAD oxidoreductase, EC 1.1.1.262
   NADH(2-) + 3-ammonio-2-oxopropyl phosphate(1-) + CO(2) <-> 4-(phosphonooxy)-L-threonine + NAD(+)  (intracellular)
   Genes: MetaCyc_GHZF_924_MONOMER

85. Dihydrolipoamide:NAD+ oxidoreductase, EC 1.8.1.4
   H(+) + NADH(2-) + lipoamide <-> (R)-dihydrolipoamide + NAD(+)  (intracellular)
   Genes: MetaCyc_GHZF_273_MONOMER or MetaCyc_GHZF_1802_MONOMER

86. MNXR22918_i, EC 1.8.1.4
   H(+) + NADH(2-) + an [apo BCAA dehydrogenase E2 protein] N6-lipoyl-L-lysine <-> an [apo BCAA dehydrogenase E2 protein] N6-dihydrolipoyl-L-lysine + NAD(+)  (intracellular)
   Genes: MetaCyc_GHZF_273_MONOMER or MetaCyc_GHZF_1802_MONOMER

87. MNXR19382_i, EC 2.3.1.168
   isobutyryl-CoA + an [apo BCAA dehydrogenase E2 protein] N6-dihydrolipoyl-L-lysine <-> an [apo BCAA dehydrogenase E2 protein] N6-S-[2-methylpropanoyl]dihydrolipoyl-L-lysine + CoA  (intracellular)

88. MNXR61463_i, EC 1.2.4.4
   H(+) + 3-methyl-2-oxobutanoate + an [apo BCAA dehydrogenase E2 protein] N6-lipoyl-L-lysine <-> an [apo BCAA dehydrogenase E2 protein] N6-S-[2-methylpropanoyl]dihydrolipoyl-L-lysine + CO(2)  (intracellular)

89. MNXR61480_i, EC 1.2.7.3
   CO(2) + 2 reduced ferredoxin + succinyl-CoA <-> CoA + 2 oxidized ferredoxin + 2-oxoglutarate  (intracellular)

90. MNXR62712_i, EC 2.6.1.-
   H(+) + 2-oxoglutarate + an aminated amine donor <-> L-glutamate + a deaminated amine donor  (intracellular)

91. MNXR37110_i, EC 6.3.2.17
   ATP + an N10-formyl-tetrahydrofolate + L-glutamate <-> ADP + an N10-formyl-tetrahydrofolate + phosphate  (intracellular)
   Genes: MetaCyc_GHZF_775_MONOMER

92. MNXR22733_i, EC 3.5.4.9
   5,10-methenyl-tetrahydropteroyl-[γ-Glu](n) + H2O <-> an N10-formyl-tetrahydrofolate  (intracellular)
   Genes: MetaCyc_GHZF_1850_MONOMER

93. MNXR22734_i, EC 6.3.4.3
   ADP + an N10-formyl-tetrahydrofolate + phosphate <-> a tetrahydrofolate-glutamate + ATP + formate  (intracellular)
   Genes: MetaCyc_GHZF_2426_MONOMER

94. MNXR63351_i
   2 H(+) + H2O + dioxygen + 4-Imidazolone-5-propanoate <-> NH4(+) + formate + 4-oxoglutaramate  (intracellular)

95. GTP 7,8-8,9-dihydrolase, EC 3.5.4.16
   H2O + GTP <-> H(+) + formate + 7,8-dihydroneopterin 3'-triphosphate(4-)  (intracellular)
   Genes: MetaCyc_GHZF_973_MONOMER

96. MNXR22864_i
   H2O + formyl-isoglutamine <-> formate + L-isoglutamine  (intracellular)

97. MNXR22038_i
   H(+) + a reduced hydrogenase 3 + CO(2) <-> an oxidized hydrogenase 3 + formate  (intracellular)
   Genes: MetaCyc_GHZF_340_MONOMER

98. MNXR62576_i
   2 H(+) + a reduced hydrogenase 3 <-> an oxidized hydrogenase 3 + H2  (intracellular)

99. R09094
   H(+) + formate <-> CO(2) + H2  (intracellular)
   Genes: MetaCyc_GHZF_1573_MONOMER

100. MNXR63219_i
   H(+) + a 2(R)-hydroperoxy fatty acid <-> CO(2) + H2O + fatty aldehyde  (intracellular)

101. MNXR36702_i, EC 1.14.11.2
   CO(2) + succinate(2-) + a [procollagen] trans 4-hyroxy-L-proline <-> 2-oxoglutarate + dioxygen + procollagen L-proline  (intracellular)
   Genes: MetaCyc_GHZF_1898_MONOMER

102. MNXR61606_i, EC 2.6.1.57
   2-oxoglutarate + aromatic amino acid <-> L-glutamate + an aromatic oxo-acid  (intracellular)
   Genes: MetaCyc_GHZF_231_MONOMER

103. MNXR37935_i, EC 6.3.2.17
   a 5,10-methylene-tetrahydrofolate + ATP + L-glutamate <-> a 5,10-methylene-tetrahydrofolate + ADP + phosphate  (intracellular)
   Genes: MetaCyc_GHZF_775_MONOMER

104. MNXR37108_i, EC 6.3.2.17
   a tetrahydrofolate-glutamate + ATP + L-glutamate <-> a tetrahydrofolate-glutamate + ADP + phosphate  (intracellular)
   Genes: MetaCyc_GHZF_775_MONOMER

105. MNXR63614_i, EC 6.3.5.11
   2 H2O + 2 ATP + 2 L-glutamine zwitterion + cobyrinate <-> 3 H(+) + 2 ADP + 2 L-glutamate + 2 phosphate + cob(II)yrinic acid a,c diamide(4-)  (intracellular)
   Genes: MetaCyc_GHZF_1419_MONOMER

106. MNXR62101_i, EC 1.16.8.1
   3 H(+) + flavin mononucleotide + 2 cob(I)yrinate a,c-diamide <-> FMNH2 + 2 cob(II)yrinic acid a,c diamide(4-)  (intracellular)

107. MNXR23444_i, EC 1.14.99.40
   H(+) + NADH(2-) + FMNH2 + dioxygen <-> 5,6-dimethylbenzimidazole + D-erythrose 4-phosphate(2-) + unknown + NAD(+)  (intracellular)

108. MNXR22917_i, EC 1.8.1.4
   H(+) + NADH(2-) + a [2-oxoglutarate dehydrogenase E2 protein] N6-lipoyl-L-lysine <-> a [2-oxoglutarate dehydrogenase E2 protein] N6-dihydrolipoyl-L-lysine + NAD(+)  (intracellular)
   Genes: MetaCyc_GHZF_273_MONOMER or MetaCyc_GHZF_1802_MONOMER

109. MNXR61473_i, EC 1.8.1.4
   H(+) + NADH(2-) + a [lipoyl-carrier protein] N6-lipoyl-L-lysine <-> a [lipoyl-carrier protein] N6-dihydrolipoyl-L-lysine + NAD(+)  (intracellular)
   Genes: MetaCyc_GHZF_273_MONOMER or MetaCyc_GHZF_1802_MONOMER

110. MNXR23378_i, EC 1.8.1.4
   H(+) + NADH(2-) + a [glycine-cleavage complex H protein] N6-lipoyl-L-lysine <-> a [glycine-cleavage complex H protein] N6-dihydrolipoyl-L-lysine + NAD(+)  (intracellular)

111. MNXR20390_i, EC 2.1.2.10
   a [glycine-cleavage complex H protein] N6-aminomethyldihydrolipoyl-L-lysine + (6S)-5,6,7,8-tetrahydrofolate <-> a [glycine-cleavage complex H protein] N6-dihydrolipoyl-L-lysine + NH4(+) + (6R)-5,10-methylenetetrahydrofolate  (intracellular)
   Genes: MetaCyc_GHZF_1755_MONOMER

112. R09093
   (6R)-5,10-methylenetetrahydrofolate + H2O <-> formaldehyde + (6S)-5,6,7,8-tetrahydrofolate  (intracellular)

113. methanol:hydrogen-peroxide oxidoreductase, EC 1.11.1.21, 1.11.1.6, 1.11.1.7
   2 H2O + formaldehyde <-> methanol + hydrogen peroxide  (intracellular)
   Genes: PsycPRwf_0656 or PsycPRwf_1836

114. MNXR24752_i, EC 3.1.1.1
   H(+) + methanol + salicylate <-> methyl salicylate + H2O  (intracellular)
   Genes: MetaCyc_GHZF_985_MONOMER

115. MNXR62209_i, EC 3.1.1.1
   H2O + methyl (-)-jasmonate <-> H(+) + methanol + jasmonate  (intracellular)
   Genes: MetaCyc_GHZF_985_MONOMER

116. MNXR21002_i, EC 3.1.1.1
   H(+) + methanol + indole-3-acetate <-> methyl indole-3-acetate + H2O  (intracellular)
   Genes: MetaCyc_GHZF_985_MONOMER

117. MNXR20546_i, EC 2.1.1.258
   5-methyltetrahydrofolate(2-) + a [Co(I) corrinoid Fe-S protein] <-> (6S)-5,6,7,8-tetrahydrofolate + a [methyl-Co(III) corrinoid Fe-S protein]  (intracellular)

118. MNXR61853_i, EC 2.3.1.169
   CoA + a [methyl-Co(III) corrinoid Fe-S protein] + carbon monoxide <-> acetyl-CoA(4-) + a [Co(I) corrinoid Fe-S protein]  (intracellular)
   Genes: MetaCyc_GHZF_635_MONOMER

119. acetyl-CoA:acetoin O-acetyltransferase, EC 2.3.1.190
   H(+) + NADH(2-) + acetyl-CoA(4-) + acetaldehyde <-> CoA + acetoin + NAD(+)  (intracellular)

120. 3-methyl-2-oxobutanoate:NAD+ oxidoreductase (CoA-mehtylpropanoylating), EC 1.2.1.25
   CoA + 3-methyl-2-oxobutanoate + NAD(+) <-> NADH(2-) + CO(2) + isobutyryl-CoA  (intracellular)

121. MNXR11510_i, EC 6.3.4.6
   2 H(+) + urea-1-carboxylate + ADP + phosphate <-> urea + CO(2) + H2O + ATP  (intracellular)

122. MNXR62640_i, EC 2.5.1.3
   2 H(+) + 2-Methyl-4-amino-5-hydroxymethylpyrimidine diphosphate + 2-(2-carboxy-4-methylthiazol-5-yl)ethyl phosphate <-> diphosphate(3-) + CO(2) + thiamine(1+) monophosphate(2-)  (intracellular)
   Genes: MetaCyc_GHZF_848_MONOMER

123. MNXR62641_i, EC 2.5.1.3
   2 H(+) + 2-Methyl-4-amino-5-hydroxymethylpyrimidine diphosphate + (R,Z)- 2-(2-carboxy-4-methylthiazol-5(2H)-ylidene)ethyl phosphate <-> diphosphate(3-) + CO(2) + thiamine(1+) monophosphate(2-)  (intracellular)
   Genes: MetaCyc_GHZF_848_MONOMER

124. MNXR20389_i, EC 1.4.4.2
   glycine + a [glycine-cleavage complex H protein] N6-lipoyl-L-lysine <-> a [glycine-cleavage complex H protein] N6-aminomethyldihydrolipoyl-L-lysine + CO(2)  (intracellular)
   Genes: MetaCyc_GHZF_1758_MONOMER

125. MNXR22886_i, EC 4.1.1.72
   H(+) + 3-methyl-2-oxobutanoate <-> CO(2) + isobutyraldehyde  (intracellular)
   Genes: MetaCyc_GHZF_2433_MONOMER

126. MNXR22890_i, EC 1.1.1.1
   H(+) + NADH(2-) + isobutyraldehyde <-> isobutanol + NAD(+)  (intracellular)
   Genes: MetaCyc_GHZF_17_MONOMER or MetaCyc_GHZF_106_MONOMER or MetaCyc_GHZF_1017_MONOMER or MetaCyc_GHZF_1115_MONOMER or MetaCyc_GHZF_2451_MONOMER

127. MNXR62045_i, EC 1.6.5.3
   5 H(+) + NADH(2-) + L-glutamine residue <-> 4 H(+) + an ubiquinol + NAD(+)  (intracellular)
   Genes: MetaCyc_GHZF_1723_MONOMER or MetaCyc_GHZF_1724_MONOMER or MetaCyc_GHZF_1732_MONOMER or MetaCyc_GHZF_1721_MONOMER or MetaCyc_GHZF_1725_MONOMER or MetaCyc_GHZF_1726_MONOMER or MetaCyc_GHZF_1727_MONOMER or MetaCyc_GHZF_1729_MONOMER or MetaCyc_GHZF_1731_MONOMER

128. MNXR62587_i, EC 1.10.3.10, 1.10.3.11
   5 H(+) + 2 H2O + 2 L-glutamine residue <-> 5 H(+) + 2 an ubiquinol + dioxygen  (intracellular)
   Genes: MetaCyc_GHZF_332_MONOMER

129. MNXR63906_i, EC 1.10.3.-
   4 H(+) + 2 H2O + 2 L-glutamine residue <-> 4 H(+) + 2 an ubiquinol + dioxygen  (intracellular)
   Genes: MetaCyc_GHZF_332_MONOMER

130. MNXR63940_i, EC 1.7.99.4
   nitrite + H2O + L-glutamine residue <-> an ubiquinol + nitrate  (intracellular)
   Genes: MetaCyc_GHZF_683_MONOMER or MetaCyc_GHZF_685_MONOMER

131. MNXR62271_i, EC 1.1.5.5
   ethanol + L-glutamine residue <-> an ubiquinol + acetaldehyde  (intracellular)
   Genes: MetaCyc_GHZF_17_MONOMER or MetaCyc_GHZF_106_MONOMER or MetaCyc_GHZF_1017_MONOMER or MetaCyc_GHZF_1115_MONOMER or MetaCyc_GHZF_2451_MONOMER

132. MNXR63948_i, EC 1.3.5.2, 1.3.99.11
   (S)-dihydroorotate + L-glutamine residue <-> an ubiquinol + orotate  (intracellular)
   Genes: MetaCyc_GHZF_952_MONOMER